One subsystem of EMBL GEMs Arcobacter skirrowii L403, a genome-scale metabolic model of Arcobacter skirrowii L403: 5 reactions and 3 genes.
The model file names no subsystems; reactions are grouped by the subsystem or pathway that their identifiers have in BiGG, VMH, KEGG or MetaCyc, so a group may be only a fragment of its pathway.

1. Hydroxymethylpyrimidine kinase (CTP)
   4-Amino-5-hydroxymethyl-2-methylpyrimidine + CTP → 4-Amino-2-methyl-5-phosphomethylpyrimidine + CDP + H+  (cytosol)
   Genes: WP_066409253.1

2. Hydroxymethylpyrimidine kinase (UTP)
   4-Amino-5-hydroxymethyl-2-methylpyrimidine + UTP → 4-Amino-2-methyl-5-phosphomethylpyrimidine + H+ + UDP  (cytosol)
   Genes: WP_066409253.1

3. Hydroxymethylpyrimidine kinase (GTP)
   4-Amino-5-hydroxymethyl-2-methylpyrimidine + GTP → 4-Amino-2-methyl-5-phosphomethylpyrimidine + GDP + H+  (cytosol)
   Genes: WP_066409253.1

4. 5,10-methylenetetrahydrofolate reductase (FADH2), EC 1.7.99.5
   FADH2 + H+ + 5,10-Methylenetetrahydrofolate → 5-Methyltetrahydrofolate + FAD  (cytosol)
   Genes: WP_066162907.1

5. Phosphopantothenate-cysteine ligase, EC 6.3.2.5
   D-4'-Phosphopantothenate + CTP + L-Cysteine → N-((R)-4-Phosphopantothenoyl)-L-cysteine + CDP + H+ + Phosphate  (cytosol)
   Genes: WP_066409001.1

Subsystem: Vitamins and Cofactor Biosynthesis